Amphetamine addiction - Tachyglossus aculeatus (Australian echidna)
KEGG pathway tacu05031
Organism: Tachyglossus aculeatus (Australian echidna) (Eukaryotes > Animals > Mammals > Monotremata)
The steps and any description are KEGG's general ones. This genome's genes are matched to them by orthology.
Only part of this genome's gene assignments is listed here.
Class: Human Diseases > Substance dependence

## Interactions and regulation (reference wiring, genes placed by orthology)
Key: -> activation, -| inhibition, => induced expression, =| repressed expression, --- binding, -+- dissociation, ..> indirect effect, -/- lost interaction, ... state change.
Dopamine -> DRD1
Amfetamine (INN) -| MAOA/119940154 [MAO]
PRKCA/PRKCB/PRKCG -> SLC6A3
SLC6A3 --- STX1A
L-Glutamate -> GRIN1 group (GRIN1, GRIN2A, GRIN2B, GRIN2C, GRIN2D, GRIN3A, GRIN3B); GRIA1 group (GRIA1, GRIA2, GRIA3, GRIA4)
Calcium cation --- CALM1 group (CALM1, CALM2, CALM3, CALML4, 119920928 [CALM], 119921013 [CALM])
CALM1 group -> CAMK2A group (CAMK2A, CAMK2G, CAMK2B, CAMK2D, CAMK4, 119919524 [CAMK4])
CAMK2A group -> CREB1 group (CREB1, ATF2, ATF4, CREB3, CREB3L2, CREB3L1, CREB3L4, CREB3L3, CREB5, ATF6B)
CREB1 group => PDYN; ARC; FOS
Amfetamine (INN) -> TH/119936609 [TH]
Amfetamine (INN) -> CAMK2G group (CAMK2A, CAMK2G, CAMK2B, CAMK2D)
CAMK2G group -> SLC6A3
PPP1R1B -| PPP1CB/PPP1CC/PPP1CA
PPP1CB/PPP1CC/PPP1CA -| CREB1 group (dephosphorylation)
ADCY5 -> 3',5'-Cyclic AMP
3',5'-Cyclic AMP -> PRKACB/PRKACA
PRKACB/PRKACA -> GRIA1 group; GRIN1 group; CACNA1C/CACNA1D (phosphorylation)
CALM1 group -> PPP3CB group (PPP3CB, PPP3CC, PPP3CA, PPP3R1)
CREB1 group => FOSB
FOSB --- JUN; SIRT1; HDAC1/HDAC2
FOSB =| FOS
SIRT1 =| FOS
HDAC1/HDAC2 =| FOS

## Genes
MAOA (119939959): monoamine oxidase [K00274; EC 1.4.3.4]
119940154: monoamine oxidase [K00274; EC 1.4.3.4]
119936609: tyrosine 3-monooxygenase [K00501; EC 1.14.16.2]
TH (119943736): tyrosine 3-monooxygenase [K00501; EC 1.14.16.2]
DDC (119940201): aromatic-L-amino-acid/L-tryptophan decarboxylase [K01593; EC 4.1.1.28, 4.1.1.105]
119920928: calmodulin [K02183]
119921013: calmodulin [K02183]
CALM1 (119927533): calmodulin [K02183]
CALM2 (119932203): calmodulin [K02183]
CALM3 (119945714): calmodulin [K02183]
CALML4 (119945936): calmodulin [K02183]
PRKCA (119937530): classical protein kinase C alpha type [K02677; EC 2.7.11.13]
DRD1 (119919460): dopamine receptor D1 [K04144]
PRKACB (119927388): protein kinase A [K04345; EC 2.7.11.11]
PRKACA (119950232): protein kinase A [K04345; EC 2.7.11.11]
PPP3CB (119925901): serine/threonine-protein phosphatase 2B catalytic subunit [K04348; EC 3.1.3.16]
PPP3CC (119928491): serine/threonine-protein phosphatase 2B catalytic subunit [K04348; EC 3.1.3.16]
PPP3CA (119947579): serine/threonine-protein phosphatase 2B catalytic subunit [K04348; EC 3.1.3.16]
ATF4 (119937182): cyclic AMP-dependent transcription factor ATF-4 [K04374]
FOS (119925518): proto-oncogene protein c-fos [K04379]
JUN (119933602): transcription factor AP-1 [K04448]
ATF2 (119932164): cyclic AMP-dependent transcription factor ATF-2 [K04450]
CAMK2A (119919699): calcium/calmodulin-dependent protein kinase (CaM kinase) II [K04515; EC 2.7.11.17]
CAMK2G (119925404): calcium/calmodulin-dependent protein kinase (CaM kinase) II [K04515; EC 2.7.11.17]
CAMK2B (119935067): calcium/calmodulin-dependent protein kinase (CaM kinase) II [K04515; EC 2.7.11.17]
CAMK2D (119935597): calcium/calmodulin-dependent protein kinase (CaM kinase) II [K04515; EC 2.7.11.17]
STX1A (119939434): syntaxin 1A [K04560]
CACNA1C (119946470): voltage-dependent calcium channel L type alpha-1C [K04850]
CACNA1D (119919957): voltage-dependent calcium channel L type alpha-1D [K04851]
SLC6A3 (119948827): solute carrier family 6 (neurotransmitter transporter, dopamine) member 3 [K05036]
GRIA1 (119950173): glutamate receptor 1 [K05197]
GRIA2 (119935540): glutamate receptor 2 [K05198]
GRIA3 (119929530): glutamate receptor 3 [K05199]
GRIA4 (119941644): glutamate receptor 4 [K05200]
GRIN1 (119946491): glutamate receptor ionotropic, NMDA 1 [K05208]
GRIN2A (119942596): glutamate receptor ionotropic, NMDA 2A [K05209]
GRIN2B (119946628): glutamate receptor ionotropic, NMDA 2B [K05210]
GRIN2C (119921950): glutamate receptor ionotropic, NMDA 2C [K05211]
GRIN2D (119933350): glutamate receptor ionotropic, NMDA 2D [K05212]
GRIN3A (119948101): glutamate receptor ionotropic, NMDA 3A [K05213]
GRIN3B (119919585): glutamate receptor ionotropic, NMDA 3B [K05214]
119919524: calcium/calmodulin-dependent protein kinase IV [K05869; EC 2.7.11.17]
CAMK4 (119948853): calcium/calmodulin-dependent protein kinase IV [K05869; EC 2.7.11.17]
CREB1 (119945405): cyclic AMP-responsive element-binding protein 1 [K05870]
HDAC1 (119938257): histone deacetylase 1/2 [K06067; EC 3.5.1.98]
HDAC2 (119945701): histone deacetylase 1/2 [K06067; EC 3.5.1.98]
PPP3R1 (119932375): serine/threonine-protein phosphatase 2B regulatory subunit [K06268]
PPP1CB (119932602): (RefSeq) serine/threonine-protein phosphatase PP1-beta catalytic subunit isoform X1 [K06269; EC 3.1.3.16]
PPP1CC (119942089): (RefSeq) serine/threonine-protein phosphatase PP1-gamma catalytic subunit isoform X1 [K06269; EC 3.1.3.16]
PPP1CA (119943508): (RefSeq) LOW QUALITY PROTEIN: serine/threonine-protein phosphatase PP1-alpha catalytic subunit [K06269; EC 3.1.3.16]
ADCY5 (119932261): adenylate cyclase 5 [K08045; EC 4.6.1.1]
SLC18A1 (119928628): MFS transporter, DHA1 family, solute carrier family 18 (vesicular amine transporter), member A1/2 [K08155]
SLC18A2 (119938373): MFS transporter, DHA1 family, solute carrier family 18 (vesicular amine transporter), member A1/2 [K08155]
FOSB (119945908): protein FosB [K09029]
CREB5 (119944930): cyclic AMP-responsive element-binding protein 5 [K09047]
CREB3 (119922901): cyclic AMP-responsive element-binding protein 3 [K09048]
CREB3L2 (119933643): cyclic AMP-responsive element-binding protein 3 [K09048]
CREB3L1 (119943363): cyclic AMP-responsive element-binding protein 3 [K09048]
CREB3L4 (119947006): cyclic AMP-responsive element-binding protein 3 [K09048]
CREB3L3 (119949635): cyclic AMP-responsive element-binding protein 3 [K09048]
ATF6B (119947052): cyclic AMP-dependent transcription factor ATF-6 beta [K09049]
SIRT1 (119925277): NAD-dependent protein deacetylase sirtuin 1 [K11411; EC 2.3.1.286]
PPP1R1B (119934512): protein phosphatase 1 regulatory subunit 1B [K15494]
PDYN (119931649): proenkephalin B (prodynorphin) [K15840]
ARC (119940264): activity-regulated cytoskeleton-associated protein [K15867]
PRKCB (119941816): classical protein kinase C beta type [K19662; EC 2.7.11.13]
PRKCG (119933556): classical protein kinase C gamma type [K19663; EC 2.7.11.13]
